Vibrio_splendidus_S51_bc46_testmultiplegenomes (TheMEMOLab/SalmonMicrobialGenomeAtlas_SMGA): Citric acid cycle
Organism: Vibrio splendidus
18 reactions and 20 genes.

reaction | equation | compartment | EC | gene rule | PMID
aconitase (half-reaction A, Citrate hydro-lyase) | Citrate <=> cis-Aconitate + H2O | cytosol | 4.2.1.3 | Vibrio_splendidus_S51_bc46__testmultiplegenomes.RAST.CDS.2623 | -
aconitase (half-reaction B, Isocitrate hydro-lyase) | cis-Aconitate + H2O <=> Isocitrate | cytosol | 4.2.1.3 | Vibrio_splendidus_S51_bc46__testmultiplegenomes.RAST.CDS.2623 | -
Isocitrate lyase | Isocitrate => glyoxylate + Succinate | cytosol | 4.1.3.1 | Vibrio_splendidus_S51_bc46__testmultiplegenomes.RAST.CDS.3903 | -
succinate dehydrogenase | FAD + Succinate <=> FADH2 + Fumarate | cytosol | 1.3.5.1 | Vibrio_splendidus_S51_bc46__testmultiplegenomes.RAST.CDS.2319 or Vibrio_splendidus_S51_bc46__testmultiplegenomes.RAST.CDS.2320 or Vibrio_splendidus_S51_bc46__testmultiplegenomes.RAST.CDS.275 or Vibrio_splendidus_S51_bc46__testmultiplegenomes.RAST.CDS.274 | -
fumarate reductase | Fumarate + Menaquinol 8 => Menaquinone 8 + Succinate | cytosol | - | Vibrio_splendidus_S51_bc46__testmultiplegenomes.RAST.CDS.275 and Vibrio_splendidus_S51_bc46__testmultiplegenomes.RAST.CDS.2319 and Vibrio_splendidus_S51_bc46__testmultiplegenomes.RAST.CDS.2320 and Vibrio_splendidus_S51_bc46__testmultiplegenomes.RAST.CDS.274 | -
succinate dehydrogenase (irreversible) | Ubiquinone-8 + Succinate => Fumarate + Ubiquinol-8 | cytosol | - | Vibrio_splendidus_S51_bc46__testmultiplegenomes.RAST.CDS.277 or (Vibrio_splendidus_S51_bc46__testmultiplegenomes.RAST.CDS.274 and Vibrio_splendidus_S51_bc46__testmultiplegenomes.RAST.CDS.2320 and Vibrio_splendidus_S51_bc46__testmultiplegenomes.RAST.CDS.2319 and Vibrio_splendidus_S51_bc46__testmultiplegenomes.RAST.CDS.275) or Vibrio_splendidus_S51_bc46__testmultiplegenomes.RAST.CDS.2317 or Vibrio_splendidus_S51_bc46__testmultiplegenomes.RAST.CDS.2318 or Vibrio_splendidus_S51_bc46__testmultiplegenomes.RAST.CDS.276 | -
fumarate reductase | 2-Demethylmenaquinol 8 + Fumarate => 2-Demethylmenaquinone 8 + Succinate | cytosol | 1.3.99.1 | Vibrio_splendidus_S51_bc46__testmultiplegenomes.RAST.CDS.275 and Vibrio_splendidus_S51_bc46__testmultiplegenomes.RAST.CDS.274 and Vibrio_splendidus_S51_bc46__testmultiplegenomes.RAST.CDS.2320 and Vibrio_splendidus_S51_bc46__testmultiplegenomes.RAST.CDS.2319 | -
succinyl-CoA synthetase (ADP-forming) | ATP + CoA + Succinate <=> ADP + phosphate + Succinyl-CoA | cytosol | 6.2.1.5 | Vibrio_splendidus_S51_bc46__testmultiplegenomes.RAST.CDS.2314 and Vibrio_splendidus_S51_bc46__testmultiplegenomes.RAST.CDS.2313 | -
succinyl-CoA:enzyme N6-(dihydrolipoyl)lysine S-succinyltransferase, irreversible | dihydrolipoamide + Succinyl-CoA => S-Succinyldihydrolipoamide + CoA | cytosol | - | Vibrio_splendidus_S51_bc46__testmultiplegenomes.RAST.CDS.2315 | -
3-Carboxy-1-hydroxypropyl-ThPP:lipoamide | 3-Carboxy-1-hydroxypropyl-ThPP + lipoamide <=> S-Succinyldihydrolipoamide + Thiamine diphosphate | cytosol | - | Vibrio_splendidus_S51_bc46__testmultiplegenomes.RAST.CDS.2316 | -
2-oxoglutarate dehydrogenase | 2-Oxoglutarate + H+ + Thiamine diphosphate => 3-Carboxy-1-hydroxypropyl-ThPP + CO2 | cytosol | - | Vibrio_splendidus_S51_bc46__testmultiplegenomes.RAST.CDS.2316 | -
fumarate reductase | Fumarate + Ubiquinol-8 => Ubiquinone-8 + Succinate | cytosol | - | - | -
Fumarase | Fumarate + H2O <=> L-malate | cytosol | 4.2.1.2 | Vibrio_splendidus_S51_bc46__testmultiplegenomes.RAST.CDS.2986 or Vibrio_splendidus_S51_bc46__testmultiplegenomes.RAST.CDS.1254 | -
Malate Dehydrogenase | L-malate + NAD+ <=> H+ + NADH + Oxaloacetate | cytosol | 1.1.1.299, 1.1.1.37 | Vibrio_splendidus_S51_bc46__testmultiplegenomes.RAST.CDS.368 | -
Oxaloacetate synthase, reversible | Citrate + CoA + H+ <=> Acetyl-CoA + H2O + Oxaloacetate | cytosol | - | Vibrio_splendidus_S51_bc46__testmultiplegenomes.RAST.CDS.2321 | -
phosphoenolpyruvate carboxykinase | ATP + Oxaloacetate => ADP + CO2 + Phosphoenolpyruvate | cytosol | 4.1.1.49 | Vibrio_splendidus_S51_bc46__testmultiplegenomes.RAST.CDS.93 | -
malic enzyme (NAD) | L-malate + NAD+ => CO2 + NADH + Pyruvate | cytosol | 1.1.1.38, 1.1.1.39 | Vibrio_splendidus_S51_bc46__testmultiplegenomes.RAST.CDS.1908 | -
succinate dehyrdogenase | FADH2 + Ubiquinone-8 <=> FAD + Ubiquinol-8 | cytosol | - | Vibrio_splendidus_S51_bc46__testmultiplegenomes.RAST.CDS.2320 or Vibrio_splendidus_S51_bc46__testmultiplegenomes.RAST.CDS.2319 | -